Ligand: SEMA3A
Organism: Macaca mulatta

Receptors in cell-cell communication lists:
1. CNTN2: listed by ConnectomeDB2025; inferred from the human pair; PMID 26633812
2. L1CAM: listed by ConnectomeDB2025; inferred from the human pair; PMID 15121181
3. NRP1: listed by ConnectomeDB2025; inferred from the human pair; PMID 10520994, 15721238, 9331348
4. NRP2: listed by ConnectomeDB2025; inferred from the human pair; PMID 21059704
5. PLXNA1: listed by ConnectomeDB2025; inferred from the human pair; PMID 10520994, 11239433
6. PLXNA2: listed by ConnectomeDB2025; inferred from the human pair; PMID 11239433, 23104057
7. PLXNA3: listed by ConnectomeDB2025; inferred from the human pair; PMID 19020035
8. PLXNA4: listed by ConnectomeDB2025; inferred from the human pair; PMID 15721238, 19020035, 25335892, 26633812, 33503438